# Protein modification > lipidation > glycophosphatidylinositol (GPI) anchor addition > GPI transamidase complex > component PIG-U

Organism: Physcomitrium patens
Source: MapMan bin assignment (MapMan store resource 542)

Genes assigned to this bin (2):
- pp3c9_23740v3.1
- pp3c15_22645v3.1

Identifier: 18.3.4.2.4
Parent bin: Protein modification > lipidation > glycophosphatidylinositol (GPI) anchor addition > GPI transamidase complex
